Predicted complex ATXN1L-CIC-ZBTB18
Organism: Homo sapiens
Complex Portal accession: CPX-14146

Components:
1. ATXN1L (Ataxin-1-like, UniProt P0C7T5)
2. CIC (Protein capicua homolog, UniProt Q96RK0)
3. ZBTB18 (Zinc finger and BTB domain-containing protein 18, UniProt Q99592)

hu.MAP: huMAP3_00215.1
Evidence: machine learning method evidence used in automatic assertion (ECO:0008004)